KEGG_CLEAVAGE_AND_POLYADENYLATION_SPECIFICITY_FACTOR_SUBUNIT_2
Populus trichocarpa, PlantGSEA

cleavage and polyadenylation specificity factor subunit 2

Genes (1):
Potri.001G231800
